One subsystem of EMBL GEMs Clostridium grantii DSM 8605, a genome-scale metabolic model of Clostridium grantii DSM 8605: 24 reactions and 28 genes.
The model file names no subsystems; reactions are grouped by the subsystem or pathway that their identifiers have in BiGG, VMH, KEGG or MetaCyc, so a group may be only a fragment of its pathway.

1. Adenylosuccinate synthase, EC 6.3.4.4
   L-Aspartate + GTP + IMP → N6-(1,2-Dicarboxyethyl)-AMP + GDP + 2 H+ + Phosphate  (cytosol)
   Genes: WP_073340311.1

2. Adenylsuccinate lyase, EC 4.3.2.2
   N6-(1,2-Dicarboxyethyl)-AMP ⇌ AMP + Fumarate  (cytosol)
   Genes: WP_073338659.1

3. Adenylosuccinate lyase, EC 4.3.2.2
   (S)-2-[5-Amino-1-(5-phospho-D-ribosyl)imidazole-4-carboxamido]succinate ⇌ 5-Amino-1-(5-Phospho-D-ribosyl)imidazole-4-carboxamide + Fumarate  (cytosol)
   Genes: WP_073338659.1

4. Phosphoribosylaminoimidazolecarboxamide formyltransferase, EC 2.1.2.3
   10-Formyltetrahydrofolate + 5-Amino-1-(5-Phospho-D-ribosyl)imidazole-4-carboxamide ⇌ 5-Formamido-1-(5-phospho-D-ribosyl)imidazole-4-carboxamide + 5,6,7,8-Tetrahydrofolate  (cytosol)
   Genes: WP_073335745.1

5. IMP cyclohydrolase, EC 3.5.4.10
   H2O + IMP ⇌ 5-Formamido-1-(5-phospho-D-ribosyl)imidazole-4-carboxamide  (cytosol)
   Genes: WP_073335745.1

6. Phosphoribosylglycinamide formyltransferase, EC 2.1.2.2
   10-Formyltetrahydrofolate + N1-(5-Phospho-D-ribosyl)glycinamide ⇌ N2-Formyl-N1-(5-phospho-D-ribosyl)glycinamide + H+ + 5,6,7,8-Tetrahydrofolate  (cytosol)
   Genes: WP_073335743.1

7. Phosphoribosylformylglycinamidine synthase, EC 6.3.5.3
   ATP + N2-Formyl-N1-(5-phospho-D-ribosyl)glycinamide + L-Glutamine + H2O → ADP + 2-(Formamido)-N1-(5-phospho-D-ribosyl)acetamidine + L-Glutamate + H+ + Phosphate  (cytosol)
   Genes: WP_073335749.1

8. Phosphoribosylaminoimidazole synthase, EC 6.3.3.1
   ATP + 2-(Formamido)-N1-(5-phospho-D-ribosyl)acetamidine → ADP + 5-amino-1-(5-phospho-D-ribosyl)imidazole + 2 H+ + Phosphate  (cytosol)
   Genes: WP_073335741.1

9. Phosphoribosylaminoimidazole carboxylase, EC 6.3.4.18
   5-amino-1-(5-phospho-D-ribosyl)imidazole + ATP + Bicarbonate → 5-phosphoribosyl-5-carboxyaminoimidazole + ADP + H+ + Phosphate  (cytosol)
   Genes: WP_073338421.1

10. Phosphoribosylaminoimidazole carboxylase (mutase rxn), EC 5.4.99.18
   5-amino-1-(5-phospho-D-ribosyl)imidazole-4-carboxylate ⇌ 5-phosphoribosyl-5-carboxyaminoimidazole  (cytosol)
   Genes: WP_073338421.1

11. Aspartate carbamoyltransferase, EC 2.1.3.2
   L-Aspartate + Carbamoyl phosphate → N-Carbamoyl-L-aspartate + H+ + Phosphate  (cytosol)
   Genes: WP_073339021.1 and WP_073339022.1

12. Dihydroorotase, EC 3.5.2.3
   (S)-Dihydroorotate + H2O ⇌ N-Carbamoyl-L-aspartate + H+  (cytosol)
   Genes: WP_073339023.1

13. CTP synthase (glutamine), EC 6.3.4.2
   ATP + L-Glutamine + H2O + UTP → ADP + CTP + L-Glutamate + 2 H+ + Phosphate  (cytosol)
   Genes: WP_073337670.1

14. Dihydroorotic acid (menaquinone-8)
   (S)-Dihydroorotate + Menaquinone 8 → Menaquinol 8 + Orotate  (cytosol)
   Genes: WP_073339025.1 and WP_073339026.1

15. Orotate phosphoribosyltransferase, EC 2.4.2.10
   Orotidine 5'-phosphate + Diphosphate ⇌ Orotate + 5-Phospho-alpha-D-ribose 1-diphosphate  (cytosol)
   Genes: WP_073339027.1

16. Glutamine phosphoribosyldiphosphate amidotransferase, EC 2.4.2.14
   L-Glutamine + H2O + 5-Phospho-alpha-D-ribose 1-diphosphate → L-Glutamate + Diphosphate + 5-Phospho-beta-D-ribosylamine  (cytosol)
   Genes: WP_073335739.1

17. Phosphoribosylglycinamide synthase, EC 6.3.4.13
   ATP + Glycine + 5-Phospho-beta-D-ribosylamine ⇌ ADP + N1-(5-Phospho-D-ribosyl)glycinamide + H+ + Phosphate  (cytosol)
   Genes: WP_073335747.1

18. Dihydoorotic acid dehydrogenase  irreversible, EC 1.3.99.11
   (S)-Dihydroorotate + O2 → Hydrogen peroxide + Orotate  (cytosol)
   Genes: WP_073337168.1 and WP_073340828.1

19. IMP dehydrogenase, EC 1.1.1.205
   H2O + IMP + NAD+ → H+ + NADH + Xanthosine 5'-phosphate  (cytosol)
   Genes: WP_073337031.1 or WP_073338884.1 or WP_073340261.1

20. GMP synthase, EC 6.3.5.2
   ATP + Ammonium + Xanthosine 5'-phosphate → AMP + GMP + 2 H+ + Diphosphate  (cytosol)
   Genes: WP_073338422.1

21. Guanylate kinase  GMPdATP, EC 2.7.4.8
   DATP + GMP ⇌ DADP + GDP  (cytosol)
   Genes: WP_073336210.1

22. GMP synthase, EC 6.3.5.2
   ATP + L-Glutamine + H2O + Xanthosine 5'-phosphate → AMP + L-Glutamate + GMP + 2 H+ + Diphosphate  (cytosol)
   Genes: WP_073338422.1 or WP_073340259.1 or WP_084133389.1

23. Orotidine-5'-phosphate decarboxylase, EC 4.1.1.23
   H+ + Orotidine 5'-phosphate → CO2 + UMP  (cytosol)
   Genes: WP_073339024.1

24. Phosphoribosylaminoimidazolesuccinocarboxamide synthase, EC 6.3.2.6
   5-amino-1-(5-phospho-D-ribosyl)imidazole-4-carboxylate + L-Aspartate + ATP → (S)-2-[5-Amino-1-(5-phospho-D-ribosyl)imidazole-4-carboxamido]succinate + ADP + H+ + Phosphate  (cytosol)
   Genes: WP_073335737.1 or WP_073340947.1

Genes: WP_073338659.1, WP_073340311.1, WP_073335745.1, WP_073338421.1, WP_073339021.1, WP_073339022.1, WP_073337670.1, WP_073339025.1, WP_073339026.1, WP_073337168.1, WP_073340828.1, WP_073339023.1, WP_073335743.1, WP_073336210.1, WP_073335739.1, WP_073338422.1, WP_073340259.1, WP_084133389.1, WP_073337031.1, WP_073338884.1, WP_073340261.1, WP_073339024.1, WP_073339027.1, WP_073335747.1, WP_073335741.1, WP_073335737.1, WP_073340947.1, WP_073335749.1

Subsystem: Purine and Pyrimidine Biosynthesis